L-homocysteine biosynthesis in Saccharopolyspora shandongensis

Class: Amino-acid biosynthesis. Proteins placed by automatic annotation (unreviewed entries).

Sub-pathway: L-homocysteine from S-adenosyl-L-homocysteine
Step 1 of 1: adenosylhomocysteinase (EC 3.13.2.1). Genes: ahcY (SAMN05216215_1016143, A0A1H3FAP0)
  S-adenosyl-L-homocysteine + H2O = L-homocysteine + adenosine [RHEA:21708]

Not placed at a step:
Other members. Genes: SAMN05216215_103976 (A0A1H3NWJ9)
